Pentose phosphate pathway in Geodermatophilus saharensis

Class: Carbohydrate degradation. Proteins placed by automatic annotation (unreviewed entries).

Sub-pathway: D-glyceraldehyde 3-phosphate and beta-D-fructose 6-phosphate from D-ribose 5-phosphate and D-xylulose 5-phosphate (non-oxidative stage)
Step 2 of 3: transaldolase (EC 2.2.1.2). Genes: tal (SAMN04488107_4005, A0A239HST4)
  D-sedoheptulose 7-phosphate + D-glyceraldehyde 3-phosphate = D-erythrose 4-phosphate + beta-D-fructose 6-phosphate [RHEA:17053]

Sub-pathway: D-ribulose 5-phosphate from D-glucose 6-phosphate (oxidative stage)
Step 1 of 3: glucose-6-phosphate dehydrogenase (NADP(+)) (EC 1.1.1.49); glucose-6-phosphate dehydrogenase [NAD(P)(+)] (EC 1.1.1.363). Genes: zwf (SAMN04488107_3516, A0A239GR75), zwf (SAMN04488107_4007, A0A239HTG7), zwf (SAMN04488107_4538, A0A239IXJ5)
  D-glucose 6-phosphate + NADP(+) = 6-phospho-D-glucono-1,5-lactone + NADPH + H(+) [RHEA:15841]
Step 2 of 3: 6-phosphogluconolactonase (EC 3.1.1.31). Genes: pgl (SAMN04488107_4009, A0A239HTB3)
  6-phospho-D-glucono-1,5-lactone + H2O = 6-phospho-D-gluconate + H(+) [RHEA:12556]
